Pathway: Streptomycin biosynthesis - Vibrio ziniensis
KEGG pathway vzi00521
Organism: Vibrio ziniensis (Prokaryotes > Bacteria > other Gammaproteobacteria > Vibrio)
Genes are placed on KEGG's reference pathway by orthology. The organism may not use every step.
Only part of this genome's gene assignments is listed here.
Class: Metabolism > Biosynthesis of other secondary metabolites

[dTDP-L-Rha biosynthesis, Glc-1P => dTDP-L-Rha (module M00793, complete in this genome)]
(1) D-Glucose 1-phosphate => dTDP-glucose. dTTP + D-Glucose 1-phosphate <=> Diphosphate + dTDP-glucose (R02328, EC 2.7.7.24). Catalysed by glucose-1-phosphate thymidylyltransferase: rfbA (G5S32_13940).
(2) dTDP-glucose => dTDP-4-oxo-6-deoxy-D-glucose. dTDP-glucose <=> dTDP-4-oxo-6-deoxy-D-glucose + H2O (R06513, EC 4.2.1.46). Catalysed by dTDP-glucose 4,6-dehydratase: rffG (G5S32_13945).
(3) dTDP-4-oxo-6-deoxy-D-glucose <=> dTDP-4-dehydro-beta-L-rhamnose (R06514, EC 5.1.3.13). Catalysed by dTDP-4-dehydrorhamnose 3,5-epimerase: rfbC (G5S32_13930).
(4) dTDP-4-dehydro-beta-L-rhamnose => dTDP-L-rhamnose. Reaction R02777.

[Further reactions]
  D-Glucose 1-phosphate <=> D-Glucose 6-phosphate (R08639, EC 5.4.2.2). Catalysed by phosphoglucomutase: pgm (G5S32_10445).
  1D-myo-Inositol 3-phosphate => myo-Inositol. 1D-myo-Inositol 3-phosphate + H2O <=> myo-Inositol + Orthophosphate (R01187, EC 3.1.3.25). Catalysed by myo-inositol-1(or 4)-monophosphatase: suhB (G5S32_03275).

[Modules complete in this genome]
  dTDP-L-Rha biosynthesis, Glc-1P => dTDP-L-Rha (M00793)
